Clusters of the STRING functional association network
Organism: Chlorobaculum tepidum

Mixed, incl. Flp/Fap pilin component, and Glycosyltransferase family 87: CT0169 (Oxidoreductase, short-chain dehydrogenase/reductase family); CT0170 (Conserved hypothetical protein); CT0171 (Hypothetical protein); CT0172 (noeC protein); CT0174 (Hypothetical protein); CT0425 (Hypothetical protein); CT0426 (Hypothetical protein); CT0427 (Hypothetical protein); CT0428 (Hypothetical protein); CT0429 (Conserved hypothetical protein); CT0430 (Type II secretion system protein); CT0431 (Hypothetical protein); CT0431.1 (Conserved hypothetical protein); CT0433 (ATPase, ParA family); CT0434 (Type II secretion system protein); tadB (tadB protein); CT0436 (TadC protein); CT0438 (Hypothetical protein); CT0439 (Hypothetical protein); CT0440 (Hypothetical protein); CT0441 (Hypothetical protein); CT0442 (Hypothetical protein)
Mixed, incl. Glycosyltransferase family 87, and Type II secretion system (T2SS), protein F: CT0429 (Conserved hypothetical protein); CT0430 (Type II secretion system protein); CT0431 (Hypothetical protein); CT0431.1 (Conserved hypothetical protein); CT0433 (ATPase, ParA family); CT0434 (Type II secretion system protein); tadB (tadB protein); CT0436 (TadC protein); CT0438 (Hypothetical protein); CT0439 (Hypothetical protein); CT0440 (Hypothetical protein); CT0441 (Hypothetical protein); CT0442 (Hypothetical protein)
Mixed, incl. Type II secretion system (T2SS), protein F, and Cellulose biosynthesis protein BcsQ: CT0429 (Conserved hypothetical protein); CT0430 (Type II secretion system protein); CT0431 (Hypothetical protein); CT0433 (ATPase, ParA family); CT0434 (Type II secretion system protein); tadB (tadB protein); CT0436 (TadC protein)
Mixed, incl. FAD binding domain , and Haloacid dehalogenase-like hydrolase: CT0169 (Oxidoreductase, short-chain dehydrogenase/reductase family); CT0170 (Conserved hypothetical protein); CT0171 (Hypothetical protein); CT0172 (noeC protein); CT0174 (Hypothetical protein)
Mixed, incl. Protein of unknown function DUF4407, and Glycosyltransferase RgtA/B/C/D-like: CT0317 (Glycosyl transferase); CT0361 (Membrane protein, putative); CT0362 (Glycosyl transferase); CT0363 (Membrane protein, putative); CT0364 (PAP2 superfamily protein); CT0365 (Hypothetical protein); CT0446 (Transposase); CT0447 (Hypothetical protein); CT0448 (Hypothetical protein); CT0449 (Hypothetical protein); CT1598 (Hypothetical protein); CT1599 (Hypothetical protein); CT1600 (Hypothetical protein)
Mixed, incl. Acid phosphatase homologues, and Glycosyltransferase RgtA/B/C/D-like: CT0361 (Membrane protein, putative); CT0362 (Glycosyl transferase); CT0363 (Membrane protein, putative); CT0364 (PAP2 superfamily protein); CT0365 (Hypothetical protein)
Mixed, incl. O-Antigen nucleotide sugar biosynthesis, and Glycosyl transferases group 1: galE (UDP-glucose 4-epimerase); CT0223 (Hypothetical protein); CT0224 (Glycosyl transferase); CT0225 (Glycosyl transferase); CT0226 (Glycosyl transferase); CT0227 (Identified by match to protein family HMM PF00984); CT0228 (Hypothetical protein); CT0229 (Transposase, degenerate); CT0230 (Identified by match to protein family HMM PF01370); CT0231 (Hypothetical protein); CT0260 (Identified by match to protein family HMM PF00408); CT0271 (Hypothetical protein); CT0272 (Hypothetical protein); CT0273 (Polysaccharide biosynthesis protein); CT0274 (Identified by match to protein family HMM PF00795); rfbA (Glucose-1-phosphate thymidylyltransferase); rfbC (dTDP-4-dehydrorhamnose 3,5-epimerase); rfbD (dTDP-4-dehydrorhamnose reductase); rfbB (dTDP-D-glucose 4,6-dehydratase); CT0309 (Mannose-6-phosphate isomerase/mannose-1-phosphate guanylyl transferase); CT0373 (Oxidoreductase, Gfo/Idh/MocA family); CT0443 (Glycosyl transferase); CT0727 (Glucose-1-phosphate thymidylyltransferase, putative); CT0825 (Sialic acid synthase); CT0991 (Oxidoreductase, Gfo/Idh/MocA family); CT1149 (Conserved hypothetical protein); CT1150 (Identified by match to protein family HMM PF00037); CT1151 (Identified by match to protein family HMM PF01041); CT1152 (Alcohol dehydrogenase, iron-containing); neuA (Acylneuraminate cytidylyltransferase); CT1154 (Hypothetical protein); CT1155 (Conserved hypothetical protein); CT1157 (Hypothetical protein); CT1159 (Type III restriction system methylase); CT1160 (Type III restriction system endonuclease, putative); CT1161 (Type III restriction system endonuclease, putative); CT1177 (Identified by match to protein family HMM PF00984); CT1300 (Conserved hypothetical protein); CT1477 (Identified by match to protein family HMM PF01041); CT2016 (Conserved hypothetical protein, putative AefA); CT2018 (Dolichol-phosphate mannosyltransferase); CT2056 (Mannose-1-phosphate guanylyltransferase, putative); CT2095 (UDP-N-acetylglucosamine 2-epimerase, putative); CT2159 (Mannose-1-phosphate guanylyltransferase, putative); CT2201 (Hypothetical protein); corA (CorA family transport protein); CT2203 (Hypothetical protein); CT2204 (Hypothetical protein); CT2205 (Hypothetical protein); CT2206 (Polysaccharide efflux transporter, putative); CT2207 (Glycosyl transferase, group 1 family protein); CT2208 (Hypothetical protein); CT2209 (Glycosyl transferase); CT2210 (Glycosyl transferase)
Mixed, incl. O-Antigen nucleotide sugar biosynthesis, and Glycosyl transferases group 1: galE (UDP-glucose 4-epimerase); CT0223 (Hypothetical protein); CT0224 (Glycosyl transferase); CT0225 (Glycosyl transferase); CT0226 (Glycosyl transferase); CT0227 (Identified by match to protein family HMM PF00984); CT0228 (Hypothetical protein); CT0229 (Transposase, degenerate); CT0230 (Identified by match to protein family HMM PF01370); CT0231 (Hypothetical protein); CT0260 (Identified by match to protein family HMM PF00408); CT0271 (Hypothetical protein); CT0272 (Hypothetical protein); CT0273 (Polysaccharide biosynthesis protein); CT0274 (Identified by match to protein family HMM PF00795); rfbA (Glucose-1-phosphate thymidylyltransferase); rfbC (dTDP-4-dehydrorhamnose 3,5-epimerase); rfbD (dTDP-4-dehydrorhamnose reductase); rfbB (dTDP-D-glucose 4,6-dehydratase); CT0309 (Mannose-6-phosphate isomerase/mannose-1-phosphate guanylyl transferase); CT0373 (Oxidoreductase, Gfo/Idh/MocA family); CT0443 (Glycosyl transferase); CT0727 (Glucose-1-phosphate thymidylyltransferase, putative); CT0991 (Oxidoreductase, Gfo/Idh/MocA family); CT1151 (Identified by match to protein family HMM PF01041); CT1177 (Identified by match to protein family HMM PF00984); CT1477 (Identified by match to protein family HMM PF01041); CT2016 (Conserved hypothetical protein, putative AefA); CT2018 (Dolichol-phosphate mannosyltransferase); CT2056 (Mannose-1-phosphate guanylyltransferase, putative); CT2095 (UDP-N-acetylglucosamine 2-epimerase, putative); CT2159 (Mannose-1-phosphate guanylyltransferase, putative); CT2201 (Hypothetical protein); corA (CorA family transport protein); CT2203 (Hypothetical protein); CT2204 (Hypothetical protein); CT2205 (Hypothetical protein); CT2206 (Polysaccharide efflux transporter, putative); CT2207 (Glycosyl transferase, group 1 family protein); CT2208 (Hypothetical protein); CT2209 (Glycosyl transferase); CT2210 (Glycosyl transferase)
Mixed, incl. O-Antigen nucleotide sugar biosynthesis, and Glycosyl transferases group 1: galE (UDP-glucose 4-epimerase); CT0223 (Hypothetical protein); CT0224 (Glycosyl transferase); CT0225 (Glycosyl transferase); CT0226 (Glycosyl transferase); CT0227 (Identified by match to protein family HMM PF00984); CT0228 (Hypothetical protein); CT0260 (Identified by match to protein family HMM PF00408); rfbA (Glucose-1-phosphate thymidylyltransferase); rfbC (dTDP-4-dehydrorhamnose 3,5-epimerase); rfbD (dTDP-4-dehydrorhamnose reductase); rfbB (dTDP-D-glucose 4,6-dehydratase); CT0309 (Mannose-6-phosphate isomerase/mannose-1-phosphate guanylyl transferase); CT0373 (Oxidoreductase, Gfo/Idh/MocA family); CT0443 (Glycosyl transferase); CT0727 (Glucose-1-phosphate thymidylyltransferase, putative); CT0991 (Oxidoreductase, Gfo/Idh/MocA family); CT1151 (Identified by match to protein family HMM PF01041); CT1177 (Identified by match to protein family HMM PF00984); CT1477 (Identified by match to protein family HMM PF01041); CT2016 (Conserved hypothetical protein, putative AefA); CT2018 (Dolichol-phosphate mannosyltransferase); CT2056 (Mannose-1-phosphate guanylyltransferase, putative); CT2095 (UDP-N-acetylglucosamine 2-epimerase, putative); CT2159 (Mannose-1-phosphate guanylyltransferase, putative); CT2201 (Hypothetical protein); corA (CorA family transport protein); CT2203 (Hypothetical protein); CT2204 (Hypothetical protein); CT2205 (Hypothetical protein); CT2206 (Polysaccharide efflux transporter, putative); CT2207 (Glycosyl transferase, group 1 family protein); CT2208 (Hypothetical protein); CT2209 (Glycosyl transferase); CT2210 (Glycosyl transferase)
Mixed, incl. O-Antigen nucleotide sugar biosynthesis, and Glycosyl transferases group 1: galE (UDP-glucose 4-epimerase); CT0223 (Hypothetical protein); CT0224 (Glycosyl transferase); CT0225 (Glycosyl transferase); CT0226 (Glycosyl transferase); CT0227 (Identified by match to protein family HMM PF00984); CT0228 (Hypothetical protein); CT0260 (Identified by match to protein family HMM PF00408); rfbA (Glucose-1-phosphate thymidylyltransferase); rfbC (dTDP-4-dehydrorhamnose 3,5-epimerase); rfbD (dTDP-4-dehydrorhamnose reductase); rfbB (dTDP-D-glucose 4,6-dehydratase); CT0309 (Mannose-6-phosphate isomerase/mannose-1-phosphate guanylyl transferase); CT0373 (Oxidoreductase, Gfo/Idh/MocA family); CT0443 (Glycosyl transferase); CT0727 (Glucose-1-phosphate thymidylyltransferase, putative); CT0991 (Oxidoreductase, Gfo/Idh/MocA family); CT1151 (Identified by match to protein family HMM PF01041); CT1177 (Identified by match to protein family HMM PF00984); CT1477 (Identified by match to protein family HMM PF01041); CT2016 (Conserved hypothetical protein, putative AefA); CT2018 (Dolichol-phosphate mannosyltransferase); CT2056 (Mannose-1-phosphate guanylyltransferase, putative); CT2095 (UDP-N-acetylglucosamine 2-epimerase, putative); CT2159 (Mannose-1-phosphate guanylyltransferase, putative); CT2209 (Glycosyl transferase); CT2210 (Glycosyl transferase)
O-Antigen nucleotide sugar biosynthesis, and Glycosyl transferases group 1: galE (UDP-glucose 4-epimerase); CT0223 (Hypothetical protein); CT0224 (Glycosyl transferase); CT0225 (Glycosyl transferase); CT0226 (Glycosyl transferase); CT0227 (Identified by match to protein family HMM PF00984); CT0228 (Hypothetical protein); CT0260 (Identified by match to protein family HMM PF00408); rfbA (Glucose-1-phosphate thymidylyltransferase); rfbC (dTDP-4-dehydrorhamnose 3,5-epimerase); rfbD (dTDP-4-dehydrorhamnose reductase); rfbB (dTDP-D-glucose 4,6-dehydratase); CT0309 (Mannose-6-phosphate isomerase/mannose-1-phosphate guanylyl transferase); CT0373 (Oxidoreductase, Gfo/Idh/MocA family); CT0727 (Glucose-1-phosphate thymidylyltransferase, putative); CT0991 (Oxidoreductase, Gfo/Idh/MocA family); CT1151 (Identified by match to protein family HMM PF01041); CT1177 (Identified by match to protein family HMM PF00984); CT1477 (Identified by match to protein family HMM PF01041); CT2056 (Mannose-1-phosphate guanylyltransferase, putative); CT2095 (UDP-N-acetylglucosamine 2-epimerase, putative); CT2159 (Mannose-1-phosphate guanylyltransferase, putative)
O-Antigen nucleotide sugar biosynthesis: galE (UDP-glucose 4-epimerase); CT0260 (Identified by match to protein family HMM PF00408); rfbA (Glucose-1-phosphate thymidylyltransferase); rfbC (dTDP-4-dehydrorhamnose 3,5-epimerase); rfbD (dTDP-4-dehydrorhamnose reductase); rfbB (dTDP-D-glucose 4,6-dehydratase); CT0309 (Mannose-6-phosphate isomerase/mannose-1-phosphate guanylyl transferase); CT0727 (Glucose-1-phosphate thymidylyltransferase, putative); CT1177 (Identified by match to protein family HMM PF00984); CT2056 (Mannose-1-phosphate guanylyltransferase, putative); CT2159 (Mannose-1-phosphate guanylyltransferase, putative)
Polyketide sugar unit biosynthesis: rfbA (Glucose-1-phosphate thymidylyltransferase); rfbC (dTDP-4-dehydrorhamnose 3,5-epimerase); rfbD (dTDP-4-dehydrorhamnose reductase); rfbB (dTDP-D-glucose 4,6-dehydratase); CT0727 (Glucose-1-phosphate thymidylyltransferase, putative)
Glycosyl transferases group 1, and UDP binding domain: CT0223 (Hypothetical protein); CT0224 (Glycosyl transferase); CT0225 (Glycosyl transferase); CT0226 (Glycosyl transferase); CT0227 (Identified by match to protein family HMM PF00984); CT2095 (UDP-N-acetylglucosamine 2-epimerase, putative)
Glycosyl transferase family 2, and LSM domain superfamily: CT0443 (Glycosyl transferase); CT2016 (Conserved hypothetical protein, putative AefA); CT2018 (Dolichol-phosphate mannosyltransferase); CT2209 (Glycosyl transferase); CT2210 (Glycosyl transferase)
L28p-like, and Ribosome: rpmH (Ribosomal protein L34); rpsT (Ribosomal protein S20); ctc (General stress protein Ctc); rpmE (Ribosomal protein L31); rpsU (Ribosomal protein S21)
Mixed, incl. Polysaccharide biosynthesis protein, and Glycosyl transferases group 1: CT2204 (Hypothetical protein); CT2205 (Hypothetical protein); CT2206 (Polysaccharide efflux transporter, putative); CT2207 (Glycosyl transferase, group 1 family protein); CT2208 (Hypothetical protein)
Mixed, incl. DNA alkylation, and NADPH-dependent FMN reductase: CT0825 (Sialic acid synthase); CT1149 (Conserved hypothetical protein); CT1150 (Identified by match to protein family HMM PF00037); CT1152 (Alcohol dehydrogenase, iron-containing); neuA (Acylneuraminate cytidylyltransferase); CT1154 (Hypothetical protein); CT1155 (Conserved hypothetical protein); CT1157 (Hypothetical protein); CT1159 (Type III restriction system methylase); CT1160 (Type III restriction system endonuclease, putative); CT1161 (Type III restriction system endonuclease, putative); CT1300 (Conserved hypothetical protein)
Mixed, incl. Iron-type alcohol dehydrogenase-like, and Acylneuraminate cytidylyltransferase: CT0825 (Sialic acid synthase); CT1152 (Alcohol dehydrogenase, iron-containing); neuA (Acylneuraminate cytidylyltransferase); CT1154 (Hypothetical protein); CT1155 (Conserved hypothetical protein)
Mostly uncharacterized, incl. Heavy metal-associated domain superfamily, and Ribonuclease toxin BrnT superfamily: CT0454 (Hypothetical protein); CT0458 (Conserved hypothetical protein); CT0459 (Hypothetical protein); CT0460 (Conserved hypothetical protein); CT0461 (Conserved hypothetical protein); CT0814 (Conserved hypothetical protein); CT0815 (Copper-transporting ATPase, E1-E2 family); CT0817 (Hypothetical protein); prfC (Peptide chain release factor 3); CT0819 (Hypothetical protein); CT0820 (Conserved hypothetical protein); CT0821 (Conserved hypothetical protein); CT0822 (Identified by match to protein family HMM PF01235); aspC-1 (Aspartate aminotransferase); mscL (Large conductance mechanosensitive channel); CT1244 (Hypothetical protein); CT1320.1 (Hypothetical protein); CT1322 (Hypothetical protein); CT1325 (Ribonuclease BN, putative); typA (GTP-binding elongation factor family protein, typA subfamily); CT1824 (Cation efflux family protein); CT1829 (Conserved hypothetical protein); dtd (Conserved hypothetical protein); CT1832 (Conserved hypothetical protein); CT1835 (Identified by match to protein family HMM PF00403); CT1836 (Hypothetical protein); CT1926 (Conserved hypothetical protein); CT1927 (Conserved hypothetical protein); CT1929 (TIM-barrel protein, nifR3 family); CT1931 (Dihydroflavonol 4-reductase family)
Mixed, incl. Heavy metal-associated domain superfamily, and Ribonuclease toxin BrnT superfamily: CT0454 (Hypothetical protein); CT0458 (Conserved hypothetical protein); CT0459 (Hypothetical protein); CT0460 (Conserved hypothetical protein); CT0461 (Conserved hypothetical protein); CT0814 (Conserved hypothetical protein); CT0815 (Copper-transporting ATPase, E1-E2 family); CT0817 (Hypothetical protein); prfC (Peptide chain release factor 3); CT0819 (Hypothetical protein); CT0820 (Conserved hypothetical protein); CT0821 (Conserved hypothetical protein); CT0822 (Identified by match to protein family HMM PF01235); CT1824 (Cation efflux family protein); CT1835 (Identified by match to protein family HMM PF00403)
Mixed, incl. Symporter activity, and Ribonuclease toxin BrnT superfamily: CT0814 (Conserved hypothetical protein); CT0817 (Hypothetical protein); prfC (Peptide chain release factor 3); CT0819 (Hypothetical protein); CT0820 (Conserved hypothetical protein); CT0821 (Conserved hypothetical protein); CT0822 (Identified by match to protein family HMM PF01235)
Mixed, incl. Ribonuclease toxin BrnT superfamily, and LOG family: CT0454 (Hypothetical protein); CT0458 (Conserved hypothetical protein); CT0459 (Hypothetical protein); CT0460 (Conserved hypothetical protein); CT0461 (Conserved hypothetical protein)
Mixed, incl. Ion channel, and D-amino acid metabolic process: aspC-1 (Aspartate aminotransferase); mscL (Large conductance mechanosensitive channel); CT1244 (Hypothetical protein); CT1829 (Conserved hypothetical protein); dtd (Conserved hypothetical protein); CT1832 (Conserved hypothetical protein); CT1836 (Hypothetical protein)
Mixed, incl. Glycosyl hydrolase, family 13, catalytic domain, and Six-hairpin glycosidase superfamily: CT0014 (Hydrolase, haloacid dehalogenase-like family); CT0100 (Conserved hypothetical protein); CT0101 (Hypothetical protein); CT0102 (Transporter, putative); CT0103 (Identified by match to protein family HMM PF01641); CT0188 (C-type cytochrome, putative); CT0189 (Conserved hypothetical protein); CT0304 (Identified by match to protein family HMM PF00128); CT0594 (Hypothetical protein); CT0595 (Conserved hypothetical protein); rtcB (Conserved hypothetical protein); CT0755 (Alpha-amylase); CT0831 (Conserved hypothetical protein); CT0836 (Internalin-related protein); CT0837 (Hypothetical protein); CT0838 (Glycosyl hydrolase, family 65); CT0839 (Glycosyl transferase, group 1 family protein); CT0923 (Amino acid permease); cfa1 (Cyclopropane-fatty-acyl-phospholipid synthase); CT0975 (Identified by match to protein family HMM PF00474); CT0976 (Carbohydrate kinase, PfkB family); CT0977 (Identified by match to protein family HMM PF00128); CT1309 (Hypothetical protein); CT1310 (Hypothetical protein); CT1311 (Hypothetical protein); CT1314 (Conserved hypothetical protein); CT1315 (Hydrolase, haloacid dehalogenase-like family); comA2 (comA2 protein); CT1319 (Hypothetical protein); CT1359 (Conserved hypothetical protein); CT1596 (Identified by similarity to EGAD:156316); glgA (Glycogen synthase); CT2087 (Esterase/lipase, putative); treS (Trehalose synthase); glgE (Alpha-amylase family protein); CT2090 (Hypothetical protein); CT2147 (Conserved hypothetical protein)
Mixed, incl. Glycosyl hydrolase, family 13, catalytic domain, and Six-hairpin glycosidase superfamily: CT0014 (Hydrolase, haloacid dehalogenase-like family); CT0304 (Identified by match to protein family HMM PF00128); CT0594 (Hypothetical protein); CT0595 (Conserved hypothetical protein); rtcB (Conserved hypothetical protein); CT0755 (Alpha-amylase); CT0831 (Conserved hypothetical protein); CT0836 (Internalin-related protein); CT0837 (Hypothetical protein); CT0838 (Glycosyl hydrolase, family 65); CT0839 (Glycosyl transferase, group 1 family protein); CT0923 (Amino acid permease); cfa1 (Cyclopropane-fatty-acyl-phospholipid synthase); CT0975 (Identified by match to protein family HMM PF00474); CT0976 (Carbohydrate kinase, PfkB family); CT0977 (Identified by match to protein family HMM PF00128); CT1309 (Hypothetical protein); CT1310 (Hypothetical protein); CT1311 (Hypothetical protein); CT1314 (Conserved hypothetical protein); CT1315 (Hydrolase, haloacid dehalogenase-like family); comA2 (comA2 protein); CT1319 (Hypothetical protein); CT1359 (Conserved hypothetical protein); CT1596 (Identified by similarity to EGAD:156316); glgA (Glycogen synthase); treS (Trehalose synthase); glgE (Alpha-amylase family protein); CT2147 (Conserved hypothetical protein)
Mixed, incl. Glycosyl hydrolase, family 13, catalytic domain, and Six-hairpin glycosidase superfamily: CT0014 (Hydrolase, haloacid dehalogenase-like family); CT0304 (Identified by match to protein family HMM PF00128); CT0755 (Alpha-amylase); CT0836 (Internalin-related protein); CT0837 (Hypothetical protein); CT0838 (Glycosyl hydrolase, family 65); CT0839 (Glycosyl transferase, group 1 family protein); CT0923 (Amino acid permease); cfa1 (Cyclopropane-fatty-acyl-phospholipid synthase); CT0975 (Identified by match to protein family HMM PF00474); CT0976 (Carbohydrate kinase, PfkB family); CT0977 (Identified by match to protein family HMM PF00128); CT1359 (Conserved hypothetical protein); CT1596 (Identified by similarity to EGAD:156316); glgA (Glycogen synthase); treS (Trehalose synthase); glgE (Alpha-amylase family protein)
Mixed, incl. Glycosyl hydrolase, family 13, catalytic domain, and Starch and sucrose metabolism: CT0304 (Identified by match to protein family HMM PF00128); CT0755 (Alpha-amylase); CT0923 (Amino acid permease); cfa1 (Cyclopropane-fatty-acyl-phospholipid synthase); CT0975 (Identified by match to protein family HMM PF00474); CT0976 (Carbohydrate kinase, PfkB family); CT0977 (Identified by match to protein family HMM PF00128); CT1359 (Conserved hypothetical protein); CT1596 (Identified by similarity to EGAD:156316); glgA (Glycogen synthase); treS (Trehalose synthase); glgE (Alpha-amylase family protein)
Starch and sucrose metabolism, and Glycosyl hydrolase, all-beta: CT1359 (Conserved hypothetical protein); CT1596 (Identified by similarity to EGAD:156316); glgA (Glycogen synthase); treS (Trehalose synthase); glgE (Alpha-amylase family protein)
Mixed, incl. Leucine-rich repeat, and Beta-phosphoglucomutase hydrolase: CT0014 (Hydrolase, haloacid dehalogenase-like family); CT0836 (Internalin-related protein); CT0837 (Hypothetical protein); CT0838 (Glycosyl hydrolase, family 65); CT0839 (Glycosyl transferase, group 1 family protein)
Mixed, incl. RNA ligase activity, and Thioesterase domain: CT0594 (Hypothetical protein); CT0595 (Conserved hypothetical protein); rtcB (Conserved hypothetical protein); CT0831 (Conserved hypothetical protein); CT1309 (Hypothetical protein); CT1310 (Hypothetical protein); CT1311 (Hypothetical protein); CT1314 (Conserved hypothetical protein); CT1315 (Hydrolase, haloacid dehalogenase-like family); comA2 (comA2 protein); CT1319 (Hypothetical protein); CT2147 (Conserved hypothetical protein)
Mixed, incl. RNA ligase activity, and Phosphotransferase enzyme family: CT0594 (Hypothetical protein); CT0595 (Conserved hypothetical protein); rtcB (Conserved hypothetical protein); CT0831 (Conserved hypothetical protein); CT1314 (Conserved hypothetical protein); CT1315 (Hydrolase, haloacid dehalogenase-like family); CT2147 (Conserved hypothetical protein)
Mixed, incl. Thioesterase domain, and Heavy-metal resistance: CT1309 (Hypothetical protein); CT1310 (Hypothetical protein); CT1311 (Hypothetical protein); comA2 (comA2 protein); CT1319 (Hypothetical protein)
Mixed, incl. SelR domain, and Phospholipase/Carboxylesterase: CT0100 (Conserved hypothetical protein); CT0101 (Hypothetical protein); CT0102 (Transporter, putative); CT0103 (Identified by match to protein family HMM PF01641); CT2087 (Esterase/lipase, putative); CT2090 (Hypothetical protein)
Mixed, incl. Anion transport, and Glyoxylate and dicarboxylate metabolism: CT0582 (Conserved hypothetical protein); CT0583 (Hypothetical protein); CT0584 (Hypothetical protein); CT0585 (Hypothetical protein); CT0586 (Hypothetical protein); CT0587 (Hypothetical protein); cdd (Cytosine deaminase); CT0589 (Hypothetical protein); gph (Phosphoglycolate phosphatase); CT0890 (Methyltransferase, putative); CT0891 (Hypothetical protein); CT0893 (Hypothetical protein); CT0894 (Hypothetical protein); CT0895 (Phosphate ABC transporter, periplasmic phosphate-binding protein, puta); CT0896 (Phosphate ABC transporter, periplasmic phosphate-binding protein, puta); CT0897 (Phosphate ABC transporter, permease protein, putative); CT0898 (Phosphate ABC transporter, permease protein, putative); pstB (Phosphate ABC transporter, ATP-binding protein); phoU (Phosphate transport system regulatory protein); CT1106 (Phosphate-binding protein, putative); CT1236 (Phosphatase, putative); CT1237 (Hypothetical protein); CT1238 (Hypothetical protein); CT1770 (Hypothetical protein); CT1771 (Oxidoreductase, short chain dehydrogenase/reductase family); rbcL (Ribulose bisphosphate carboxylase, large subunit); CT1773 (Conserved hypothetical protein); CT1774 (Oxidoreductase, short-chain dehydrogenase/reductase family); CT1775 (Hypothetical protein); deoD (Purine nucleoside phosphorylase); mtnA (Translation initiation factor, eIF-2B, putative); CT1817 (Hypothetical protein); cydA (Cytochrome d ubiquinol oxidase, subunit I); cydB (Cytochrome d ubiquinol oxidase, subunit II); CT1820 (Hypothetical protein); cydD (ABC transporter, ATP-binding protein CydD); cydC (ABC transporter, ATP-binding protein CydC)
